EMBL GEMs Microtetraspora malaysiensis NBRC 100735: Cofactor and Prosthetic Group Biosynthesis
Organism: Microtetraspora malaysiensis NBRC 100735
130 reactions and 132 genes.
The model file names no subsystems; reactions are grouped by the subsystem or pathway that their identifiers have in BiGG, VMH, KEGG or MetaCyc, so a group may be only a fragment of its pathway.

1. 4-amino-4-deoxychorismate synthase, EC 2.6.1.85
   Chorismate + L-Glutamine → 4-amino-4-deoxychorismate + L-Glutamate  (cytosol)
   Genes: WP_067134184.1 or (WP_067134184.1 and WP_084259372.1)

2. 4-aminobenzoate synthase, EC 4.1.3.38
   4-amino-4-deoxychorismate → 4-Aminobenzoate + H+ + Pyruvate  (cytosol)
   Genes: WP_067134184.1 or WP_067136134.1

3. Dihydropteroate synthase, EC 2.5.1.15
   4-Aminobenzoate + 6-hydroxymethyl-dihydropterin pyrophosphate → Dihydropteroate + Diphosphate  (cytosol)
   Genes: WP_067138566.1 or WP_067140334.1

4. Dihydrofolate synthase, EC 6.3.2.17
   ATP + Dihydropteroate + L-Glutamate → ADP + 7,8-Dihydrofolate + H+ + Phosphate  (cytosol)
   Genes: WP_067131495.1

5. Dihydrofolate reductase, EC 1.5.1.3
   7,8-Dihydrofolate + H+ + Nicotinamide adenine dinucleotide phosphate - reduced ⇌ Nicotinamide adenine dinucleotide phosphate + 5,6,7,8-Tetrahydrofolate  (cytosol)

6. 1-deoxy-D-xylulose 5-phosphate synthase, EC 2.2.1.7
   Glyceraldehyde 3-phosphate + H+ + Pyruvate → CO2 + 1-deoxy-D-xylulose 5-phosphate  (cytosol)
   Genes: WP_067131258.1

7. 1-deoxy-D-xylulose reductoisomerase, EC 1.1.1.267
   1-deoxy-D-xylulose 5-phosphate + H+ + Nicotinamide adenine dinucleotide phosphate - reduced → 2-C-methyl-D-erythritol 4-phosphate + Nicotinamide adenine dinucleotide phosphate  (cytosol)
   Genes: WP_067126308.1

8. 2-C-methyl-D-erythritol 4-phosphate cytidylyltransferase, EC 2.7.7.60
   2-C-methyl-D-erythritol 4-phosphate + CTP + H+ → 4-(cytidine 5'-diphospho)-2-C-methyl-D-erythritol + Diphosphate  (cytosol)
   Genes: WP_067129435.1

9. 4-(cytidine 5'-diphospho)-2-C-methyl-D-erythritol kinase, EC 2.7.1.148
   4-(cytidine 5'-diphospho)-2-C-methyl-D-erythritol + ATP → 2-phospho-4-(cytidine 5'-diphospho)-2-C-methyl-D-erythritol + ADP + H+  (cytosol)
   Genes: WP_067135298.1

10. 2-C-methyl-D-erythritol 2,4-cyclodiphosphate synthase, EC 4.6.1.12
   2-phospho-4-(cytidine 5'-diphospho)-2-C-methyl-D-erythritol → 2-C-methyl-D-erythritol 2,4-cyclodiphosphate + CMP  (cytosol)
   Genes: WP_067143146.1

11. 2C-methyl-D-erythritol 2,4 cyclodiphosphate dehydratase
   2-C-methyl-D-erythritol 2,4-cyclodiphosphate + Nicotinamide adenine dinucleotide - reduced → 1-hydroxy-2-methyl-2-(E)-butenyl 4-diphosphate + H2O + Nicotinamide adenine dinucleotide  (cytosol)
   Genes: WP_067133036.1

12. 1-hydroxy-2-methyl-2-(E)-butenyl 4-diphosphate reductase (dmpp), EC 1.17.1.2
   H+ + 1-hydroxy-2-methyl-2-(E)-butenyl 4-diphosphate + Nicotinamide adenine dinucleotide - reduced → Dimethylallyl diphosphate + H2O + Nicotinamide adenine dinucleotide  (cytosol)
   Genes: WP_067128647.1 or WP_067135477.1 or WP_067138708.1

13. Dimethylallyltranstransferase, EC 2.5.1.1
   Dimethylallyl diphosphate + Isopentenyl diphosphate → Geranyl diphosphate + Diphosphate  (cytosol)
   Genes: WP_067128953.1 or WP_067136089.1 or WP_067136734.1 or WP_067138704.1

14. Geranyltranstransferase, EC 2.5.1.10
   Geranyl diphosphate + Isopentenyl diphosphate → Farnesyl diphosphate + Diphosphate  (cytosol)
   Genes: WP_067135424.1 or WP_067136089.1 or WP_067136734.1 or WP_067139023.1

15. Heme O synthase, EC 2.5.1.-
   Farnesyl diphosphate + H2O + Protoheme → Heme O + Diphosphate  (cytosol)

16. Octaprenyl pyrophosphate synthase, EC 2.5.1.90
   Farnesyl diphosphate + 5 Isopentenyl diphosphate → All-trans-Octaprenyl diphosphate + 5 Diphosphate  (cytosol)
   Genes: WP_067136734.1

17. 1,4-dihydroxy-2-naphthoate octaprenyltransferase
   1,4-Dihydroxy-2-naphthoate + All-trans-Octaprenyl diphosphate → 2-Demethylmenaquinone 8 + CO2 + H+ + Diphosphate  (cytosol)
   Genes: WP_067132851.1

18. S-adenosylmethione:2-demethylmenaquinone methyltransferase
   2-Demethylmenaquinone 8 + S-Adenosyl-L-methionine → S-Adenosyl-L-homocysteine + H+ + Menaquinone 8  (cytosol)
   Genes: WP_067134891.1 or WP_084258489.1

19. Undecaprenyl diphosphate synthase, EC 2.5.1, 2.5.1.31, 2.5.1.
   Farnesyl diphosphate + 8 Isopentenyl diphosphate → 8 Diphosphate + Undecaprenyl diphosphate  (cytosol)
   Genes: WP_067126928.1

20. Isopentenyl-diphosphate D-isomerase, EC 5.3.3.2
   Isopentenyl diphosphate ⇌ Dimethylallyl diphosphate  (cytosol)
   Genes: WP_067137597.1

21. 1-hydroxy-2-methyl-2-(E)-butenyl 4-diphosphate reductase (ipdp), EC 1.17.1.2
   H+ + 1-hydroxy-2-methyl-2-(E)-butenyl 4-diphosphate + Nicotinamide adenine dinucleotide - reduced → H2O + Isopentenyl diphosphate + Nicotinamide adenine dinucleotide  (cytosol)
   Genes: WP_067128647.1 or WP_067135477.1 or WP_067138708.1

22. Pyridoxine 5'-phosphate synthase
   1-deoxy-D-xylulose 5-phosphate + Nicotinamide adenine dinucleotide + O-Phospho-4-hydroxy-L-threonine → CO2 + H+ + 2 H2O + Nicotinamide adenine dinucleotide - reduced + Pyridoxine 5'-phosphate + Phosphate  (cytosol)

23. Pyridoxine 5'-phosphate oxidase, EC 1.4.3.5
   O2 + Pyridoxine 5'-phosphate → Hydrogen peroxide + Pyridoxal 5'-phosphate  (cytosol)
   Genes: WP_067130172.1 or WP_067137160.1

24. D-alanine transaminase
   D-Alanine + Pyridoxal 5'-phosphate → Pyridoxamine 5'-phosphate + Pyruvate  (cytosol)

25. Hypothetical enyme, EC 3.1.3.74
   H2O + Pyridoxamine 5'-phosphate → Phosphate + Pyridoxamine  (cytosol)
   Genes: WP_067132176.1

26. Pyridoxamine 5'-phosphate oxidase, EC 1.4.3.5
   H2O + O2 + Pyridoxamine 5'-phosphate → Hydrogen peroxide + Ammonium + Pyridoxal 5'-phosphate  (cytosol)
   Genes: WP_067130172.1 or WP_067137160.1

27. Pyridoxal 5-phosphate phosphatase, EC 3.1.3.74
   H2O + Pyridoxal 5'-phosphate → Phosphate + Pyridoxal  (cytosol)
   Genes: WP_067132176.1 or WP_067138342.1

28. Pyridoxal kinase, EC 2.7.1.35
   ATP + Pyridoxal → ADP + H+ + Pyridoxal 5'-phosphate  (cytosol)

29. Pyridoxine 5-phosphate phosphatase, EC 3.1.3.74
   H2O + Pyridoxine 5'-phosphate → Phosphate + Pyridoxine  (cytosol)
   Genes: WP_067132176.1 or WP_067138342.1

30. Thiazole phosphate synthesis
   ATP + L-Cysteine + 1-deoxy-D-xylulose 5-phosphate + L-Tyrosine → 4-Methyl-5-(2-phosphoethyl)-thiazole + L-Alanine + AMP + CO2 + H+ + H2O + Diphosphate + 4-Hydroxy-benzyl alcohol  (cytosol)
   Genes: WP_067128279.1 or WP_067128285.1 or (WP_067128252.1 and WP_084258297.1)

31. Thiamine-phosphate diphosphorylase, EC 2.5.1.3
   2-Methyl-4-amino-5-hydroxymethylpyrimidine diphosphate + 4-Methyl-5-(2-phosphoethyl)-thiazole + H+ → Diphosphate + Thiamin monophosphate  (cytosol)
   Genes: WP_067125399.1 or WP_067128298.1

32. Thiamine-phosphate kinase, EC 2.7.4.16
   ATP + Thiamin monophosphate → ADP + Thiamine diphosphate  (cytosol)
   Genes: WP_067125402.1

33. 2-oxoglutarate decarboxylase, EC 4.1.1.71
   2-Oxoglutarate + H+ + Thiamine diphosphate → CO2 + Succinate semialdehyde-thiamin diphosphate anion  (cytosol)
   Genes: WP_067133597.1

34. 2-succinyl-6-hydroxy-2,4-cyclohexadiene 1-carboxylate synthase
   Isochorismate + Succinate semialdehyde-thiamin diphosphate anion → 2-Succinyl-6-hydroxy-2,4-cyclohexadiene-1-carboxylate + Pyruvate + Thiamine diphosphate  (cytosol)
   Genes: WP_067133597.1

35. O-succinylbenzoate-CoA synthase, EC 4.2.1.113
   2-Succinyl-6-hydroxy-2,4-cyclohexadiene-1-carboxylate → H2O + O-Succinylbenzoate  (cytosol)
   Genes: WP_067144242.1 or WP_084258926.1

36. O-succinylbenzoate-CoA ligase, EC 6.2.1.26
   ATP + Coenzyme A + O-Succinylbenzoate → AMP + Diphosphate + O-Succinylbenzoyl-CoA  (cytosol)
   Genes: WP_067138000.1 or WP_084258948.1

37. 1,4-dihydroxy-2-napthoyl-CoA synthase
   H+ + O-Succinylbenzoyl-CoA → 1,4-dihydroxy-2-napthoyl-CoA + H2O  (cytosol)
   Genes: WP_067133594.1

38. 1,4-dihydroxy-2-napthoyl-CoA thioesterase
   1,4-dihydroxy-2-napthoyl-CoA + H2O → Coenzyme A + 1,4-Dihydroxy-2-naphthoate + H+  (cytosol)

39. Naphthoate synthase, EC 4.1.3.36
   O-Succinylbenzoyl-CoA → Coenzyme A + 1,4-Dihydroxy-2-naphthoate  (cytosol)
   Genes: WP_067133594.1

40. Thiamin pyrophosphatase, EC 3.6.1.15
   H2O + Thiamine diphosphate → H+ + Phosphate + Thiamin monophosphate  (cytosol)
   Genes: WP_084259228.1

41. Acidphosphatase, EC 3.1.3.2
   2 H2O + Thiamine diphosphate → H+ + 2 Phosphate + Thiamin  (cytosol)
   Genes: WP_067129273.1

42. Thiamine kinase, EC 2.7.1.89
   ATP + Thiamin → ADP + H+ + Thiamin monophosphate  (cytosol)
   Genes: WP_084259247.1

43. Glutamyl-tRNA synthetase, EC 6.1.1.24
   ATP + L-Glutamate + TRNA (Glu) → AMP + L-Glutamyl-tRNA(Glu) + Diphosphate  (cytosol)
   Genes: WP_084258335.1

44. Glutamyl-tRNA reductase, EC 1.2.1.70
   L-Glutamyl-tRNA(Glu) + H+ + Nicotinamide adenine dinucleotide phosphate - reduced → L-Glutamate 1-semialdehyde + Nicotinamide adenine dinucleotide phosphate + TRNA (Glu)  (cytosol)
   Genes: WP_067136685.1

45. Glutamate-1-semialdehyde aminotransferase, EC 5.4.3.8
   L-Glutamate 1-semialdehyde ⇌ 5-Amino-4-oxopentanoate  (cytosol)
   Genes: WP_067131794.1 or WP_067136695.1 or WP_067137458.1 or WP_067143891.1

46. Porphobilinogen synthase, EC 4.2.1.24
   2 5-Amino-4-oxopentanoate → H+ + 2 H2O + Porphobilinogen  (cytosol)
   Genes: WP_067136864.1

47. Hydroxymethylbilane synthase, EC 4.3.1.8
   H2O + 4 Porphobilinogen → Hydroxymethylbilane + 4 Ammonium  (cytosol)
   Genes: WP_067133461.1 or WP_067136687.1

48. Uroporphyrinogen-III synthase, EC 4.2.1.75
   Hydroxymethylbilane → H2O + Uroporphyrinogen III  (cytosol)
   Genes: WP_067136689.1

49. Uroporphyrinogen methyltransferase, EC 2.1.1.107
   2 S-Adenosyl-L-methionine + Uroporphyrinogen III → 2 S-Adenosyl-L-homocysteine + Dihydrosirohydrochlorin + H+  (cytosol)
   Genes: WP_067141130.1

50. Sirohydrochlorin dehydrogenase (NAD), EC 1.3.1.76
   Dihydrosirohydrochlorin + Nicotinamide adenine dinucleotide → H+ + Nicotinamide adenine dinucleotide - reduced + Sirohydrochlorin  (cytosol)
   Genes: WP_067141130.1

51. Sirohydrochlorin ferrochelatase, EC 4.99.1.4
   Fe2+ + Sirohydrochlorin → 3 H+ + Siroheme  (cytosol)
   Genes: WP_067141130.1

52. SHCHD3
   Dihydrosirohydrochlorin + Nicotinamide adenine dinucleotide → H+ + Nicotinamide adenine dinucleotide - reduced + Sirohydrochlorin 2  (cytosol)
   Genes: WP_067141130.1

53. Uroporphyrinogen decarboxylase (uroporphyrinogen III), EC 4.1.1.37
   4 H+ + Uroporphyrinogen III → 4 CO2 + Coproporphyrinogen III  (cytosol)
   Genes: WP_084258791.1

54. Coproporphyrinogen oxidase (O2 required), EC 1.3.3.3
   Coproporphyrinogen III + 2 H+ + O2 → 2 CO2 + 2 H2O + Protoporphyrinogen IX  (cytosol)
   Genes: WP_067132355.1 or WP_067132605.1

55. Protoporphyrinogen oxidase (aerobic), EC 1.3.3.4
   1.5 O2 + Protoporphyrinogen IX → 3 H2O + Protoporphyrin  (cytosol)
   Genes: WP_067131294.1

56. Ferrochelatase, EC 4.99.1.1
   Fe2+ + Protoporphyrin → 2 H+ + Protoheme  (cytosol)
   Genes: WP_067131130.1

57. O-Phospho-4-hydroxy-L-threonine:2-oxoglutarate aminotransferase, EC 2.6.1.52
   L-Glutamate + 2-Oxo-3-hydroxy-4-phosphobutanoate ⇌ 2-Oxoglutarate + O-Phospho-4-hydroxy-L-threonine  (cytosol)
   Genes: WP_067130181.1

58. 4-Hydroxy-L-threonine synthase, EC 4.2.3.1
   H2O + O-Phospho-4-hydroxy-L-threonine → 4-Hydroxy-L-threonine + Phosphate  (cytosol)
   Genes: WP_067125096.1

59. S-adenosylmethione:2-demthylmenaquinole methyltransferase (menaquinone 8), EC 2.1.1.163
   2-Demethylmenaquinol 8 + S-Adenosyl-L-methionine → S-Adenosyl-L-homocysteine + H+ + Menaquinol 8  (cytosol)
   Genes: WP_067137169.1 or WP_067140588.1 or WP_067143877.1 or WP_084258489.1

60. Aspartate 1-decarboxylase, EC 4.1.1.15
   L-Aspartate + H+ → Beta-Alanine + CO2  (cytosol)
   Genes: WP_067134852.1 or WP_067135377.1

61. Pantothenate synthase, EC 6.3.2.1
   Beta-Alanine + ATP + (R)-Pantoate → AMP + H+ + (R)-Pantothenate + Diphosphate  (cytosol)
   Genes: WP_067138546.1

62. Pantothenate kinase, EC 2.7.1.33
   ATP + (R)-Pantothenate → D-4'-Phosphopantothenate + ADP + H+  (cytosol)
   Genes: WP_067129976.1 or WP_067138542.1

63. Phosphopantothenate-cysteine ligase, EC 6.3.2.5
   D-4'-Phosphopantothenate + CTP + L-Cysteine → N-((R)-4-Phosphopantothenoyl)-L-cysteine + CMP + H+ + Diphosphate  (cytosol)
   Genes: WP_067128344.1 or WP_084259766.1

64. Phosphopantothenoylcysteine decarboxylase, EC 4.1.1.36
   N-((R)-4-Phosphopantothenoyl)-L-cysteine + H+ → CO2 + Pantetheine 4'-phosphate  (cytosol)
   Genes: WP_067128344.1 or WP_084259766.1

65. Pantetheine-phosphate adenylyltransferase, EC 2.7.7.3
   ATP + H+ + Pantetheine 4'-phosphate → Dephospho-CoA + Diphosphate  (cytosol)
   Genes: WP_067125385.1

66. Dephospho-CoA kinase, EC 2.7.1.24
   ATP + Dephospho-CoA → ADP + Coenzyme A + H+  (cytosol)
   Genes: WP_067128653.1

67. L-aspartate oxidase, EC 1.5.99
   L-Aspartate + Fumarate → H+ + Iminoaspartate + Succinate  (cytosol)
   Genes: WP_067138544.1

68. Quinolinate synthase, EC 2.5.1.72
   Dihydroxyacetone phosphate + Iminoaspartate → 2 H2O + Phosphate + Quinolinate  (cytosol)
   Genes: WP_067128922.1

69. Nicotinate-nucleotide diphosphorylase (carboxylating), EC 2.4.2.19
   2 H+ + 5-Phospho-alpha-D-ribose 1-diphosphate + Quinolinate → CO2 + Nicotinate D-ribonucleotide + Diphosphate  (cytosol)

70. Biotin synthase, EC 2.8.1.6
   Dethiobiotin + 2 Sulfur ⇌ Biotin + Hydrogen sulfide  (cytosol)
   Genes: WP_067140639.1

71. Cobinamide adenyltransferase, EC 2.5.1.17
   ATP + Cobinamide + H+ ⇌ Adenosyl cobinamide + Inorganic triphosphate  (cytosol)
   Genes: WP_067126385.1

72. Cob(I)alamin adenosyltransferase, EC 2.5.1.17
   ATP + Cob(I)alamin + H+ ⇌ Adenosylcobalamin + Inorganic triphosphate  (cytosol)
   Genes: WP_067126385.1

73. Cobinamide adenyltransferase
   ATP + Cobinamide + H2O → Adenosyl cobinamide + Phosphate + Diphosphate  (cytosol)

74. Cob(I)alamin adenosyltransferase, EC 2.5.1.17
   ATP + Cob(I)alamin + H2O → Adenosylcobalamin + Phosphate + Diphosphate  (cytosol)

75. 3,4-Dihydroxy-2-butanone-4-phosphate synthase, EC 4.1.99.12
   D-Ribulose 5-phosphate → 3,4-dihydroxy-2-butanone 4-phosphate + Formate + H+  (cytosol)

76. Riboflavin synthase, EC 2.5.1.78
   4-(1-D-Ribitylamino)-5-aminouracil + 3,4-dihydroxy-2-butanone 4-phosphate → 6,7-Dimethyl-8-(1-D-ribityl)lumazine + 2 H2O + Phosphate  (cytosol)
   Genes: WP_067128398.1 and WP_067128408.1

77. Riboflavin synthase, EC 2.5.1.9
   2 6,7-Dimethyl-8-(1-D-ribityl)lumazine → 4-(1-D-Ribitylamino)-5-aminouracil + Riboflavin  (cytosol)
   Genes: WP_067128398.1 and WP_067128408.1

78. Riboflavin kinase, EC 2.7.1.26
   ATP + Riboflavin → ADP + FMN + H+  (cytosol)
   Genes: WP_067131760.1 or WP_067133168.1

79. FMN adenylyltransferase, EC 2.7.7.2
   ATP + FMN + H+ → Flavin adenine dinucleotide oxidized + Diphosphate  (cytosol)
   Genes: WP_067133168.1

80. FMN reductase, EC 1.5.1.42
   FMN + H+ + Nicotinamide adenine dinucleotide - reduced → Reduced FMN + Nicotinamide adenine dinucleotide  (cytosol)
   Genes: WP_067129912.1 or WP_067137413.1 or WP_067139233.1

81. FMN reductase, EC 1.5.1.39
   FMN + H+ + Nicotinamide adenine dinucleotide phosphate - reduced → Reduced FMN + Nicotinamide adenine dinucleotide phosphate  (cytosol)
   Genes: WP_067137413.1 or WP_067139233.1

82. 1-Deoxy-D-xylulose kinase, EC 2.7.1
   ATP + 1-deoxy-D-xylulose → ADP + 1-deoxy-D-xylulose 5-phosphate + H+  (cytosol)
   Genes: WP_067137756.1

83. Erythrose 4-phosphate dehydrogenase, EC 1.2.1.72
   D-Erythrose 4-phosphate + H2O + Nicotinamide adenine dinucleotide ⇌ 4-Phospho-D-erythronate + 2 H+ + Nicotinamide adenine dinucleotide - reduced  (cytosol)

84. Erythronate 4-phosphate (4per) dehydrogenase, EC 1.1.1.290
   4-Phospho-D-erythronate + Nicotinamide adenine dinucleotide ⇌ H+ + Nicotinamide adenine dinucleotide - reduced + 2-Oxo-3-hydroxy-4-phosphobutanoate  (cytosol)

85. FAD reductase, EC 1.5.1.45
   Flavin adenine dinucleotide oxidized + H+ + Nicotinamide adenine dinucleotide - reduced → Flavin adenine dinucleotide reduced + Nicotinamide adenine dinucleotide  (cytosol)
   Genes: WP_084258886.1

86. Glutathione oxidoreductase, EC 1.8.1.7
   Oxidized glutathione + H+ + Nicotinamide adenine dinucleotide phosphate - reduced ⇌ 2 Reduced glutathione + Nicotinamide adenine dinucleotide phosphate  (cytosol)

87. Formaldehyde glutathione ligase (spontaneous), EC 4.4.1.22
   Formaldehyde + Reduced glutathione ⇌ Hydroxymethylglutathione  (cytosol)
   Genes: none (spontaneous)

88. Formaldehyde dehydrogenase, EC 1.1.1, 1.1.1.284
   Hydroxymethylglutathione + Nicotinamide adenine dinucleotide ⇌ S-Formylglutathione + H+ + Nicotinamide adenine dinucleotide - reduced  (cytosol)
   Genes: WP_067142281.1

89. S-Formylglutathione hydralase, EC 3.1.2.12
   S-Formylglutathione + H2O → Formate + Reduced glutathione + H+  (cytosol)
   Genes: WP_067134156.1

90. GTP cyclohydrolase I, EC 3.5.4.16
   GTP + H2O → 2-Amino-4-hydroxy-6-(erythro-1,2,3-trihydroxypropyl)dihydropteridine triphosphate + Formate + H+  (cytosol)
   Genes: WP_067138568.1

91. Dihydroneopterin triphosphate pyrophosphatase, EC 3.6.1.67
   2-Amino-4-hydroxy-6-(erythro-1,2,3-trihydroxypropyl)dihydropteridine triphosphate + H2O → Dihydroneopterin monophosphate + H+ + Diphosphate  (cytosol)
   Genes: WP_067126311.1 or WP_067130794.1 or WP_067135506.1 or WP_067141625.1 or WP_067143920.1 or WP_067144026.1 or WP_084258688.1 or WP_084258978.1

92. Dihydroneopterin monophosphate dephosphorylase, EC 3.6.1.-
   Dihydroneopterin monophosphate + H2O → Dihydroneopterin + Phosphate  (cytosol)
   Genes: WP_067126311.1 or WP_067128210.1 or WP_067130794.1 or WP_067143920.1

93. Dihydroneopterin aldolase reversible, EC 4.1.2.25
   Dihydroneopterin ⇌ 6-hydroxymethyl dihydropterin + Glycolaldehyde  (cytosol)
   Genes: WP_067138563.1

94. 6-hydroxymethyl-dihydropterin pyrophosphokinase, EC 2.7.6.3
   6-hydroxymethyl dihydropterin + ATP → 6-hydroxymethyl-dihydropterin pyrophosphate + AMP + H+  (cytosol)

95. GTP cyclohydrolase II (25drapp), EC 3.5.4.25
   GTP + 3 H2O → 2,5-Diamino-6-(ribosylamino)-4-(3H)-pyrimidinone 5'-phosphate + Formate + 2 H+ + Diphosphate  (cytosol)

96. Diaminohydroxyphosphoribosylaminopryrimidine deaminase (25drapp), EC 3.5.4.26
   2,5-Diamino-6-(ribosylamino)-4-(3H)-pyrimidinone 5'-phosphate + H+ + H2O → 5-Amino-6-(5'-phosphoribosylamino)uracil + Ammonium  (cytosol)
   Genes: WP_067128971.1

97. 5-amino-6-(5-phosphoribosylamino)uracil reductase, EC 1.1.1.193
   5-Amino-6-(5'-phosphoribosylamino)uracil + H+ + Nicotinamide adenine dinucleotide phosphate - reduced → 5-Amino-6-(5'-phosphoribitylamino)uracil + Nicotinamide adenine dinucleotide phosphate  (cytosol)
   Genes: WP_067128971.1 or WP_067131309.1

98. Pyrimidine phosphatase, EC 3.1.3.-
   5-Amino-6-(5'-phosphoribitylamino)uracil + H2O → 4-(1-D-Ribitylamino)-5-aminouracil + Phosphate  (cytosol)

99. GTP diphosphokinase, EC 2.7.6.5
   ATP + GTP → AMP + Guanosine 3'-diphosphate 5'-triphosphate + H+  (cytosol)
   Genes: WP_067134009.1

100. Guanosine 3'-diphosphate 5'-triphosphate 3'-diphosphatase, EC 3.1.7.2
   Guanosine 3'-diphosphate 5'-triphosphate + H2O → GTP + Diphosphate  (cytosol)
   Genes: WP_067135346.1

101. Guanosine-5'-triphosphate,3'-diphosphate diphosphatase, EC 3.6.1.40
   Guanosine 3'-diphosphate 5'-triphosphate + H2O → H+ + Phosphate + Guanosine 3',5'-bis(diphosphate)  (cytosol)
   Genes: WP_067135350.1

102. Guanosine-3',5'-bis(diphosphate) 3'-diphosphatase, EC 3.1.7.2
   H2O + Guanosine 3',5'-bis(diphosphate) → GDP + Diphosphate  (cytosol)
   Genes: WP_067135346.1

103. Hydroxyethylthiazole kinase, EC 2.7.1.50
   4-Methyl-5-(2-hydroxyethyl)-thiazole + ATP → 4-Methyl-5-(2-phosphoethyl)-thiazole + ADP + H+  (cytosol)

104. Hydroxymethylpyrimidine kinase (ATP), EC 2.7.1.49
   4-Amino-5-hydroxymethyl-2-methylpyrimidine + ATP → 4-Amino-2-methyl-5-phosphomethylpyrimidine + ADP + H+  (cytosol)
   Genes: WP_067125399.1 or WP_067130601.1 or WP_067139742.1

105. Phosphomethylpyrimidine kinase, EC 2.7.4.7
   4-Amino-2-methyl-5-phosphomethylpyrimidine + ATP → 2-Methyl-4-amino-5-hydroxymethylpyrimidine diphosphate + ADP  (cytosol)
   Genes: WP_067125399.1 or WP_067139742.1

106. 2-Methyl-4-amino-5-hydroxymethylpyrimidine diphosphatase
   2-Methyl-4-amino-5-hydroxymethylpyrimidine diphosphate + H2O → 4-Amino-2-methyl-5-phosphomethylpyrimidine + H+ + Phosphate  (cytosol)
   Genes: WP_067138342.1 or WP_084259228.1

107. Isochorismate synthase, EC 5.4.4.2
   Chorismate ⇌ Isochorismate  (cytosol)
   Genes: WP_067133616.1

108. Isochorismatase, EC 3.3.2.1
   H2O + Isochorismate → 2,3-Dihydro-2,3-dihydroxybenzoate + Pyruvate  (cytosol)
   Genes: WP_067134438.1

109. 2,3-dihydro-2,3-dihydroxybenzoate dehydrogenase, EC 1.3.1.28
   2,3-Dihydro-2,3-dihydroxybenzoate + Nicotinamide adenine dinucleotide ⇌ 2,3-Dihydroxybenzoate + H+ + Nicotinamide adenine dinucleotide - reduced  (cytosol)
   Genes: WP_067135924.1 or WP_067136596.1

110. 2,3-dihydroxybenzoate adenylate synthase, EC 2.7.7.58
   2,3-Dihydroxybenzoate + ATP + H+ → (2,3-Dihydroxybenzoyl)adenylate + Diphosphate  (cytosol)
   Genes: WP_067134669.1

111. Enterochelin synthase
   3 (2,3-Dihydroxybenzoyl)adenylate + 3 L-seryl-AMP → 6 AMP + Enterochelin + 9 H+  (cytosol)
   Genes: WP_067127820.1

112. Lipoyl(octanoyl) transferase
   H+ + Octanoyl-ACP (n-C8:0ACP) → Acyl carrier protein + Octanoate (protein bound)  (cytosol)
   Genes: WP_067142634.1

113. Lipoate synthase
   [4Fe-4S] iron-sulfur cluster + 2 S-Adenosyl-L-methionine + H+ + Nicotinamide adenine dinucleotide + Octanoate (protein bound) → [2Fe-2S] iron-sulfur cluster + 2 5'-Deoxyadenosine + 2 Fe2+ + Lipoate (protein bound) + 2 L-Methionine + Nicotinamide adenine dinucleotide - reduced  (cytosol)
   Genes: WP_067128030.1

114. Biotin synthase
   [2Fe-2S] iron-sulfur cluster + S-Adenosyl-L-methionine + Dethiobiotin → [2Fe-1S] desulfurated iron-sulfur cluster + Biotin + 5'-Deoxyadenosine + H+ + L-Methionine  (cytosol)

115. ISC [2Fe-2S] regeneration
   [2Fe-1S] desulfurated iron-sulfur cluster + IscS with bound sulfur + IscU scaffold protein → 4 H+ + IscS sulfur acceptor protein + IscU with bound [2Fe-2S] cluster  (cytosol)
   Genes: WP_067141900.1 and WP_084258347.1

116. ISC Cysteine desulfuration
   L-Cysteine + IscS sulfur acceptor protein → L-Alanine + IscS with bound sulfur  (cytosol)
   Genes: WP_084258347.1

117. ISC [2Fe-2S] Synthesis II
   Flavin adenine dinucleotide reduced + 2 Fe2+ + 2 IscS with bound sulfur + IscU with bound [2Fe-2S] cluster → Flavin adenine dinucleotide oxidized + 6 H+ + 2 IscS sulfur acceptor protein + IscU with two bound [2Fe-2S] clusters  (cytosol)
   Genes: WP_067141900.1 and WP_084258347.1

118. ISC [4Fe-4S] Reduction
   Flavin adenine dinucleotide reduced + 2 H+ + IscU with two bound [2Fe-2S] clusters → Flavin adenine dinucleotide oxidized + IscU with bound [4Fe-4S] cluster  (cytosol)
   Genes: WP_067141900.1 and WP_084258347.1

119. ISC [4Fe-4S] Transfer
   4 H+ + IscU with bound [4Fe-4S] cluster → [4Fe-4S] iron-sulfur cluster + IscU scaffold protein  (cytosol)
   Genes: WP_067141900.1 and WP_084258347.1

120. ISC [2Fe-2S] Transfer
   4 H+ + IscU with bound [2Fe-2S] cluster → [2Fe-2S] iron-sulfur cluster + IscU scaffold protein  (cytosol)
   Genes: WP_067141900.1 and WP_084258347.1

121. 5'-deoxyadenosine nuclosidase
   5'-Deoxyadenosine + H2O → 5'-deoxyribose + Adenine  (cytosol)

122. 3-methyl-2-oxobutanoate hydroxymethyltransferase, EC 2.1.2.11
   3-Methyl-2-oxobutanoate + H2O + 5,10-Methylenetetrahydrofolate → 2-Dehydropantoate + 5,6,7,8-Tetrahydrofolate  (cytosol)
   Genes: WP_067127916.1

123. 2-dehydropantoate 2-reductase, EC 1.1.1.169
   2-Dehydropantoate + H+ + Nicotinamide adenine dinucleotide phosphate - reduced → Nicotinamide adenine dinucleotide phosphate + (R)-Pantoate  (cytosol)
   Genes: WP_067126145.1

124. NAD diphosphatase, EC 3.6.1.9
   H2O + Nicotinamide adenine dinucleotide → AMP + 2 H+ + NMN  (cytosol)
   Genes: WP_067125549.1 or WP_067142016.1

125. NMN nucleosidase, EC 3.2.2.14
   H2O + NMN → H+ + Nicotinamide + Alpha-D-Ribose 5-phosphate  (cytosol)

126. Nicotinamidase, EC 3.5.1.19
   H2O + Nicotinamide → Nicotinate + Ammonium  (cytosol)
   Genes: WP_067124923.1 or WP_067134438.1 or WP_067139570.1

127. NAD kinase, EC 2.7.1.23
   ATP + Nicotinamide adenine dinucleotide → ADP + H+ + Nicotinamide adenine dinucleotide phosphate  (cytosol)
   Genes: WP_067141937.1 or WP_067144322.1

128. NAD synthase (nh3), EC 6.3.1.5
   ATP + Deamino-NAD+ + Ammonium → AMP + H+ + Nicotinamide adenine dinucleotide + Diphosphate  (cytosol)
   Genes: WP_084258615.1

129. Ribosylnicotinamide kinase, EC 2.7.1.22
   ATP + N Ribosylnicotinamide C11H15N2O5 → ADP + H+ + NMN  (cytosol)
   Genes: WP_067133537.1

130. (L-seryl)adenylate synthase
   ATP + H+ + L-Serine ⇌ Diphosphate + L-seryl-AMP  (cytosol)
   Genes: WP_067144065.1 or WP_067144068.1 or WP_067144075.1

Genes: WP_067138342.1, WP_084259228.1, WP_067125096.1, WP_067134184.1, WP_067136134.1, WP_084259372.1, WP_067137169.1, WP_067140588.1, WP_067143877.1, WP_084258489.1, WP_067134891.1, WP_067128971.1, WP_067131309.1, WP_067134852.1, WP_067135377.1, WP_067138544.1, WP_067140639.1, WP_067126385.1, WP_067135298.1, WP_067132355.1, WP_067132605.1, WP_067135924.1, WP_067136596.1, WP_067134669.1, WP_067131495.1, WP_067132851.1, WP_067133594.1, WP_067138563.1, WP_067138566.1, WP_067140334.1, WP_067128953.1, WP_067136089.1, WP_067136734.1, WP_067138704.1, WP_067128647.1, WP_067135477.1, WP_067138708.1, WP_067126311.1, WP_067128210.1, WP_067130794.1, WP_067143920.1, WP_067135506.1, WP_067141625.1, WP_067144026.1, WP_084258688.1, WP_084258978.1, WP_067128653.1, WP_067126145.1, WP_067126308.1, WP_067131258.1, WP_067137756.1, WP_067127820.1, WP_084258886.1, WP_067142281.1, WP_067131130.1, WP_067133168.1, WP_067129912.1, WP_067137413.1, WP_067139233.1, WP_067131794.1, WP_067136695.1, WP_067137458.1, WP_067143891.1, WP_067135346.1, WP_067136685.1, WP_084258335.1, WP_067135424.1, WP_067139023.1, WP_067138568.1, WP_067135350.1, WP_067134009.1, WP_067133461.1, WP_067136687.1, WP_067125399.1, WP_067130601.1, WP_067139742.1, WP_067132176.1, WP_067141900.1, WP_084258347.1, WP_067133616.1, WP_067134438.1, WP_067137597.1, WP_067142634.1, WP_067128030.1, WP_067133036.1, WP_067143146.1, WP_067129435.1, WP_067127916.1, WP_067125549.1, WP_067142016.1, WP_067141937.1, WP_067144322.1, WP_084258615.1, WP_067124923.1, WP_067139570.1, WP_067130181.1, WP_067133597.1, WP_067138546.1, WP_067130172.1, WP_067137160.1, WP_067129976.1, WP_067138542.1, WP_067136864.1, WP_067128344.1, WP_084259766.1, WP_067131294.1, WP_067125385.1, WP_067128922.1, WP_067131760.1, WP_067128398.1, WP_067128408.1, WP_067133537.1, WP_067144065.1, WP_067144068.1, WP_067144075.1, WP_067134156.1, WP_067141130.1, WP_067138000.1, WP_084258948.1, WP_067144242.1, WP_084258926.1, WP_067129273.1, WP_067128279.1, WP_067128285.1, WP_067128252.1, WP_084258297.1, WP_084259247.1, WP_067125402.1, WP_067128298.1, WP_067126928.1, WP_067136689.1, WP_084258791.1